A KEGG organism pathway
Organism: Enterocloster clostridioformis (Prokaryotes > Bacteria > Clostridia > Enterocloster)
Derived from the reference map by orthology, which does not show that the pathway is active here.
Only part of this genome's gene assignments is listed here.

[Reactions]
* Acetyl-CoA => Acetoacetyl-CoA. 2 Acetyl-CoA <=> CoA + Acetoacetyl-CoA (R00238, EC 2.3.1.9). Catalysed by acetyl-CoA C-acetyltransferase: QMP25_28560.
* 2-Phosphoglycolate => Glycolate. 2-Phosphoglycolate + H2O <=> Glycolate + Orthophosphate (R01334, EC 3.1.3.18). Catalysed by phosphoglycolate phosphatase: QMP25_02880.
* Glycine => L-Serine. 5,10-Methylenetetrahydrofolate + Glycine + H2O <=> Tetrahydrofolate + L-Serine (R00945, EC 2.1.2.1). Catalysed by glycine hydroxymethyltransferase: glyA (QMP25_37495).
* Hydroxypyruvate => D-Glycerate. D-Glycerate + NAD+ <=> Hydroxypyruvate + NADH + H+ (R01388, EC 1.1.1.29). Catalysed by glycerate dehydrogenase: QMP25_37580.
* Glycine => Ammonia. Glycine + Tetrahydrofolate + NAD+ <=> 5,10-Methylenetetrahydrofolate + Ammonia + CO2 + NADH + H+ (R01221, EC 1.4.1.27). Catalysed by glycine cleavage system P protein (glycine dehydrogenase) subunit 1: gcvPA (QMP25_31075); dihydrolipoyl dehydrogenase: lpdA (QMP25_31090), lpdA (QMP25_34625); glycine cleavage system T protein (aminomethyltransferase): gcvT (QMP25_31065); glycine cleavage system H protein: gcvH (QMP25_31070).
* Acetyl-CoA + Oxaloacetate <=> Citrate. Citrate + CoA <=> Acetyl-CoA + H2O + Oxaloacetate (R00351, EC 2.3.3.5). Catalysed by 2-methylcitrate synthase: QMP25_13415.
* Glycolate <=> Glyoxylate. Glycolate + NAD+ <=> Glyoxylate + NADH + H+ (R00717, EC 1.1.1.29). Catalysed by glycerate dehydrogenase: QMP25_37580.
* L-Glutamine + 2-Oxoglutarate => L-Glutamate. 2 L-Glutamate + 2 Oxidized ferredoxin <=> L-Glutamine + 2-Oxoglutarate + 2 Reduced ferredoxin + 2 H+ (R00021, EC 1.4.7.1). Catalysed by glutamate synthase (ferredoxin): gltB (QMP25_14010).
* D-Glycerate <=> 2-Hydroxy-3-oxopropanoate. D-Glycerate + NAD+ <=> 2-Hydroxy-3-oxopropanoate + NADH + H+ (R01745, EC 1.1.1.60). Catalysed by 2-hydroxy-3-oxopropionate reductase: garR (QMP25_08785).
* D-Glycerate <=> 2-Hydroxy-3-oxopropanoate. D-Glycerate + NADP+ <=> 2-Hydroxy-3-oxopropanoate + NADPH + H+ (R01747, EC 1.1.1.60). Catalysed by 2-hydroxy-3-oxopropionate reductase: garR.
* Ethylene glycol <=> Glycolaldehyde. Ethylene glycol + NAD+ <=> Glycolaldehyde + NADH + H+ (R01781, EC 1.1.1.77). Catalysed by lactaldehyde reductase: fucO (QMP25_00240).

The pathway described above: Glyoxylate and dicarboxylate metabolism - Enterocloster clostridioformis
KEGG pathway eclf00630
Class: Metabolism > Carbohydrate metabolism
